Coenzyme metabolism > FMN/FAD biosynthesis > pyrimidine phosphatase (PyrP)
Musa acuminata, MapMan bin assignment (PLAZA 5.0)

Identifier: 7.10.6
Parent bin: Coenzyme metabolism > FMN/FAD biosynthesis

Genes assigned to this bin (4):
Ma01_g10720 Ma03_g14610 Ma05_g23040 Ma07_g04520
